Calvin cycle in Cuscuta campestris

Class: Carbohydrate biosynthesis. Proteins placed by automatic annotation (unreviewed entries).

Member: phosphoribulokinase (EC 2.7.1.19). Genes: CCAM_LOCUS4304 (A0A484KCB6)
  D-ribulose 5-phosphate + ATP = D-ribulose 1,5-bisphosphate + ADP + H(+) [RHEA:19365]
